# RNA biosynthesis > RNA polymerase II-dependent transcription > transcription co-activation > MEDIATOR complex > regulatory kinase module > component MED13

Organism: Arabidopsis thaliana
Source: MapMan bin assignment (MapMan store resource 532)

Genes assigned to this bin (1):
- GCT (RNA polymerase II transcription mediator)

Identifier: 15.3.4.4.4.2
Parent bin: RNA biosynthesis > RNA polymerase II-dependent transcription > transcription co-activation > MEDIATOR complex > regulatory kinase module
